Glycerol degradation via glycerol kinase pathway in Fusarium kuroshium

Class: Polyol metabolism. Proteins placed by automatic annotation (unreviewed entries).

Other members. Genes: CDV36_013777 (A0A3M2RN72)
